# RNA degradation - Agrococcus phoenicis
KEGG pathway aphn03018
Organism: Agrococcus phoenicis (Prokaryotes > Bacteria > Actinomycetota > Agrococcus)
Projected from a reference pathway through KEGG orthologs, so not all of it need apply to this organism.
Only part of this genome's gene assignments is listed here.
Class: Genetic Information Processing > Folding, sorting and degradation

Genes:
* groL (AA0Z99_08740): chaperonin GroEL [K04077; EC 5.6.1.7]
